MapMan bin: DNA damage response > nonhomologous end-joining (NHEJ) repair > Ku70-Ku80 helicase complex
Species: Chlamydomonas reinhardtii
Database: MapMan bin assignment (PLAZA 5.0)
Identifier: 14.4.1
Parent bin: DNA damage response > nonhomologous end-joining (NHEJ) repair
Child terms with annotated genes: DNA damage response > nonhomologous end-joining (NHEJ) repair > Ku70-Ku80 helicase complex > component KU70 (1)

DNA damage response > nonhomologous end-joining (NHEJ) repair > Ku70-Ku80 helicase complex > component KU70 (1):
- CHLRE_13g607500v5 (uncharacterized protein)
